MapMan bin: Protein modification > lipidation > Cys-linked S-acylation
Species: Schrenkiella parvula
Database: MapMan bin assignment (PLAZA 5.0)
Identifier: 18.3.3
Parent bin: Protein modification > lipidation
Child terms with annotated genes: Protein modification > lipidation > Cys-linked S-acylation > protein S-acyltransferase (2)

Protein modification > lipidation > Cys-linked S-acylation > protein S-acyltransferase (2):
Sp3g27650, Sp6g24080
